Pathway: Efferocytosis - Caldimonas aquatica
KEGG pathway saqa04148
Organism: Caldimonas aquatica (Prokaryotes > Bacteria > Betaproteobacteria > Caldimonas)
Genes are placed on KEGG's reference pathway by orthology. The organism may not use every step.
Class: Cellular Processes > Transport and catabolism

[Genes]
rocF (OMP39_11320): arginase [K01476; EC 3.5.3.1]
OMP39_14290: arginase [K01476; EC 3.5.3.1]
petA (OMP39_02185): ubiquinol-cytochrome c reductase iron-sulfur subunit [K00411; EC 7.1.1.8]
